Organism: Neorhodopirellula pilleata. Proteins placed by automatic annotation (unreviewed entries).

Sub-pathway: chorismate from D-erythrose 4-phosphate and phosphoenolpyruvate
Step 1 of 7: 3-deoxy-7-phosphoheptulonate synthase (EC 2.5.1.54). Genes: aroG (Pla100_02490, A0A5C6AUA9)
  D-erythrose 4-phosphate + phosphoenolpyruvate + H2O = 7-phospho-2-dehydro-3-deoxy-D-arabino-heptonate + phosphate [RHEA:14717]
Step 2 of 7: 3-dehydroquinate synthase (EC 4.2.3.4). Genes: aroB_2 (Pla100_24950, A0A5C6AGK2)
  7-phospho-2-dehydro-3-deoxy-D-arabino-heptonate = 3-dehydroquinate + phosphate [RHEA:21968]
Step 3 of 7: 3-dehydroquinate dehydratase (EC 4.2.1.10); shikimate dehydrogenase (NADP(+)) (EC 1.1.1.25). Genes: aroE (Pla100_05000, A0A5C6AU77)
  3-dehydroquinate = 3-dehydroshikimate + H2O [RHEA:21096]
  shikimate + NADP(+) = 3-dehydroshikimate + NADPH + H(+) [RHEA:17737]
Step 5 of 7: shikimate kinase (EC 2.7.1.71). Genes: aroL (Pla100_21290, A0A5C6ALB3)
  shikimate + ATP = 3-phosphoshikimate + ADP + H(+) [RHEA:13121]
Step 6 of 7: 3-phosphoshikimate 1-carboxyvinyltransferase (EC 2.5.1.19). Genes: aroA (Pla100_17900, A0A5C6ARE6)
  3-phosphoshikimate + phosphoenolpyruvate = 5-O-(1-carboxyvinyl)-3-phosphoshikimate + phosphate [RHEA:21256]
Step 7 of 7: chorismate synthase (EC 4.2.3.5). Genes: aroC (Pla100_56190, A0A5C5ZP71)
  5-O-(1-carboxyvinyl)-3-phosphoshikimate = chorismate + phosphate [RHEA:21020]

Pathway: chorismate biosynthesis (metabolic intermediate biosynthesis) in Neorhodopirellula pilleata.
